L-methionine biosynthesis via salvage pathway in Bradyrhizobium australiense

Class: Amino-acid biosynthesis. Proteins placed by automatic annotation (unreviewed entries).

Sub-pathway: S-methyl-5-thio-alpha-D-ribose 1-phosphate from S-methyl-5'-thioadenosine (phosphorylase route)
Step 1 of 1: S-methyl-5'-thioadenosine phosphorylase (EC 2.4.2.28). Genes: mtnP (HCN58_30305, A0A7Y4LZI1)
  S-methyl-5'-thioadenosine + phosphate = 5-(methylsulfanyl)-alpha-D-ribose 1-phosphate + adenine [RHEA:11852]

Sub-pathway: L-methionine from S-methyl-5-thio-alpha-D-ribose 1-phosphate
Step 1 of 6: S-methyl-5-thioribose-1-phosphate isomerase (EC 5.3.1.23). Genes: mtnA (HCN58_30310, A0A7Y4LZ03)
  5-(methylsulfanyl)-alpha-D-ribose 1-phosphate = 5-(methylsulfanyl)-D-ribulose 1-phosphate [RHEA:19989]
